Tetrahydrofolate biosynthesis in Penelope pileata

Class: Cofactor biosynthesis. Proteins placed by automatic annotation (unreviewed entries).

Sub-pathway: 5,6,7,8-tetrahydrofolate from 7,8-dihydrofolate
Step 1 of 1: dihydrofolate reductase (EC 1.5.1.3). Genes: Dhfr (PENPIL_R01005, A0A851NMT6)
  (6S)-5,6,7,8-tetrahydrofolate + NADP(+) = 7,8-dihydrofolate + NADPH + H(+) [RHEA:15009]
